Oxalate degradation in Amycolatopsis acidiphila

Class: Metabolic intermediate degradation. Proteins placed by automatic annotation (unreviewed entries).

Sub-pathway: CO(2) and formate from oxalate
Step 1 of 2: formyl-CoA transferase (EC 2.8.3.16). Genes: frc (FNH06_32655, A0A557ZYQ4)
  formyl-CoA + oxalate = oxalyl-CoA + formate [RHEA:16545]
